A KEGG organism pathway
Organism: Chryseolinea soli (Prokaryotes > Bacteria > Bacteroidota > Chryseolinea)
Projected from a reference pathway through KEGG orthologs, so not all of it need apply to this organism.

Genes:
* D4L85_28140: TolC family protein [K12340]
* D4L85_33455: TolC family protein [K12340]
* D4L85_29015: TolC family protein [K12340]
* D4L85_15845: TolC family protein [K12340]
* D4L85_00465: TolC family protein [K12340]
* D4L85_09580: TolC family protein [K12340]
* D4L85_33670: TolC family protein [K12340]
* D4L85_00970: TolC family protein [K12340]
* D4L85_19615: TolC family protein [K12340]
* D4L85_19790: TolC family protein [K12340]
* D4L85_21560: TolC family protein [K12340]
* D4L85_23630: TolC family protein [K12340]
* D4L85_22190: TolC family protein [K12340]
* D4L85_06955: protein translocase subunit SecDF [K12257]
* secG (D4L85_22950): preprotein translocase subunit SecG [K03075]
* secY (D4L85_06110): preprotein translocase subunit SecY [K03076]
* yajC (D4L85_09555): preprotein translocase subunit YajC [K03210]
* yidC (D4L85_26235): membrane protein insertase YidC [K03217]
* secA (D4L85_09965): preprotein translocase subunit SecA [K03070; EC 7.4.2.8]
* ftsY (D4L85_09675): signal recognition particle-docking protein FtsY [K03110]
* D4L85_18510: signal recognition particle protein [K03106; EC 3.6.5.4]
* D4L85_19075: twin-arginine translocase TatA/TatE family subunit [K03116]
* D4L85_11720: twin-arginine translocase TatA/TatE family subunit [K03116]
* tatC (D4L85_08390): twin-arginine translocase subunit TatC [K03118]

This pathway is Bacterial secretion system - Chryseolinea soli.
KEGG pathway chk03070
Class: Environmental Information Processing > Membrane transport

Gram-negative bacteria secrete a wide range of proteins whose functions include biogenesis of organelles, such as pilli and flagella, nutrient acquisition, virulence, and efflux of drugs and other toxins. Six distinct secretion systems have been shown to mediate protein export through the inner and outer membranes of Gram-negative bacteria. These pathways are highly conserved throughout the Gram-negative bacterial species. In Gram-positive bacteria, secreted proteins are commonly translocated across the single membrane by the Sec pathway or the two-arginine (Tat) pathway.
